# Benzoate degradation - Liquorilactobacillus mali
KEGG pathway lmal00362
Organism: Liquorilactobacillus mali (Prokaryotes > Bacteria > Bacilli > Liquorilactobacillus)
The steps and any description are KEGG's general ones. This genome's genes are matched to them by orthology.
Only part of this genome's gene assignments is listed here.
Class: Metabolism > Xenobiotics biodegradation and metabolism

[Reactions]
- 2-Hydroxymuconate <=> gamma-Oxalocrotonate (R03966, EC 5.3.2.6). Catalysed by 4-oxalocrotonate tautomerase: LM596_04990.
